# Valine, leucine and isoleucine biosynthesis - Citrus x clementina (clementine)
KEGG pathway cic00290
Organism: Citrus x clementina (clementine) (Eukaryotes > Plants > Eudicots > Rue family)
The steps and any description are KEGG's general ones. This genome's genes are matched to them by orthology.
Class: Metabolism > Amino acid metabolism

[Valine/isoleucine biosynthesis, pyruvate => valine / 2-oxobutanoate => isoleucine (module M00019, complete in this genome)]
1) Pyruvate => (S)-2-Acetolactate. (S)-2-Acetolactate + CO2 <=> 2 Pyruvate (R00226, EC 2.2.1.6). Catalysed by acetolactate synthase I/II/III large subunit: CICLE_v10030907mg, CICLE_v10007130mg; acetolactate synthase I/III small subunit: CICLE_v10015040mg, CICLE_v10015044mg.
2) (S)-2-Acetolactate <=> 3-Hydroxy-3-methyl-2-oxobutanoic acid (R05071, EC 1.1.1.86). Catalysed by ketol-acid reductoisomerase: CICLE_v10014720mg, CICLE_v10004615mg.
3) 3-Hydroxy-3-methyl-2-oxobutanoic acid <=> (R)-2,3-Dihydroxy-3-methylbutanoate. (R)-2,3-Dihydroxy-3-methylbutanoate + NADP+ <=> 3-Hydroxy-3-methyl-2-oxobutanoic acid + NADPH + H+ (R04440, EC 1.1.1.86). Catalysed by ketol-acid reductoisomerase: CICLE_v10014720mg, CICLE_v10004615mg.
* Alternative to steps 2-3: (S)-2-Acetolactate => (R)-2,3-Dihydroxy-3-methylbutanoate. (R)-2,3-Dihydroxy-3-methylbutanoate + NADP+ <=> (S)-2-Acetolactate + NADPH + H+ (R04439, EC 1.1.1.86). Catalysed by ketol-acid reductoisomerase: CICLE_v10014720mg, CICLE_v10004615mg.
4) (R)-2,3-Dihydroxy-3-methylbutanoate => 3-Methyl-2-oxobutanoic acid. (R)-2,3-Dihydroxy-3-methylbutanoate <=> 3-Methyl-2-oxobutanoic acid + H2O (R04441, EC 4.2.1.9). Catalysed by dihydroxy-acid dehydratase: CICLE_v10004565mg.
5) 3-Methyl-2-oxobutanoic acid => L-Valine. L-Valine + 2-Oxoglutarate <=> 3-Methyl-2-oxobutanoic acid + L-Glutamate (R01214, EC 2.6.1.42). Catalysed by branched-chain amino acid aminotransferase: CICLE_v10025674mg, CICLE_v10030144mg, CICLE_v10028774mg, CICLE_v10030135mg, CICLE_v10001439mg, CICLE_v10001429mg, CICLE_v10029938mg.
6) New starting compound: 2-Oxobutanoate => (S)-2-Aceto-2-hydroxybutanoate. Pyruvate + 2-Oxobutanoate <=> (S)-2-Aceto-2-hydroxybutanoate + CO2 (R08648, EC 2.2.1.6). Catalysed by acetolactate synthase I/II/III large subunit: CICLE_v10030907mg, CICLE_v10007130mg; acetolactate synthase I/III small subunit: CICLE_v10015040mg, CICLE_v10015044mg.
7) (S)-2-Aceto-2-hydroxybutanoate <=> (R)-3-Hydroxy-3-methyl-2-oxopentanoate (R05069, EC 1.1.1.86). Catalysed by ketol-acid reductoisomerase: CICLE_v10014720mg, CICLE_v10004615mg.
8) (R)-3-Hydroxy-3-methyl-2-oxopentanoate <=> (R)-2,3-Dihydroxy-3-methylpentanoate. (R)-2,3-Dihydroxy-3-methylpentanoate + NADP+ <=> (R)-3-Hydroxy-3-methyl-2-oxopentanoate + NADPH + H+ (R05068, EC 1.1.1.86). Catalysed by ketol-acid reductoisomerase: CICLE_v10014720mg, CICLE_v10004615mg.
9) (R)-2,3-Dihydroxy-3-methylpentanoate => (S)-3-Methyl-2-oxopentanoic acid. (R)-2,3-Dihydroxy-3-methylpentanoate <=> (S)-3-Methyl-2-oxopentanoic acid + H2O (R05070, EC 4.2.1.9). Catalysed by dihydroxy-acid dehydratase: CICLE_v10004565mg.
10) (S)-3-Methyl-2-oxopentanoic acid => L-Isoleucine. L-Isoleucine + 2-Oxoglutarate <=> (S)-3-Methyl-2-oxopentanoic acid + L-Glutamate (R02199, EC 2.6.1.42). Catalysed by branched-chain amino acid aminotransferase: CICLE_v10025674mg, CICLE_v10030144mg, CICLE_v10028774mg, CICLE_v10030135mg, CICLE_v10001439mg, CICLE_v10001429mg, CICLE_v10029938mg.

[Leucine biosynthesis, 2-oxoisovalerate => 2-oxoisocaproate (module M00432, complete in this genome)]
1) 3-Methyl-2-oxobutanoic acid + Acetyl-CoA => alpha-Isopropylmalate. alpha-Isopropylmalate + CoA <=> Acetyl-CoA + 3-Methyl-2-oxobutanoic acid + H2O (R01213, EC 2.3.3.13). Catalysed by 2-isopropylmalate synthase: CICLE_v10020218mg.
2) alpha-Isopropylmalate <=> (2R,3S)-3-Isopropylmalate. alpha-Isopropylmalate <=> 2-Isopropylmaleate + H2O (R03968, EC 4.2.1.33). Catalysed by 3-isopropylmalate/(R)-2-methylmalate dehydratase large subunit: CICLE_v10004776mg; 3-isopropylmalate/(R)-2-methylmalate dehydratase small subunit: CICLE_v10021871mg. Then: (2R,3S)-3-Isopropylmalate <=> 2-Isopropylmaleate + H2O (R04001, EC 4.2.1.33). Catalysed by 3-isopropylmalate/(R)-2-methylmalate dehydratase large subunit: CICLE_v10004776mg; 3-isopropylmalate/(R)-2-methylmalate dehydratase small subunit: CICLE_v10021871mg.
3) (2R,3S)-3-Isopropylmalate => 4-Methyl-2-oxopentanoate. (2R,3S)-3-Isopropylmalate + NAD+ <=> (2S)-2-Isopropyl-3-oxosuccinate + NADH + H+ (R04426, EC 1.1.1.85). Catalysed by 3-isopropylmalate dehydrogenase: CICLE_v10025744mg. Then: 4-Methyl-2-oxopentanoate + CO2 <=> (2S)-2-Isopropyl-3-oxosuccinate (R01652). Non-enzymatic.

[Isoleucine biosynthesis, pyruvate => 2-oxobutanoate (module M00535, partly present)]
1) Pyruvate => (R)-2-Methylmalate. Reaction R07399. No gene is listed for this step.
2) (R)-2-Methylmalate => 2-Methylmaleate. (R)-2-Methylmalate <=> 2-Methylmaleate + H2O (R03896, EC 4.2.1.35). Catalysed by 3-isopropylmalate/(R)-2-methylmalate dehydratase large subunit: CICLE_v10004776mg; 3-isopropylmalate/(R)-2-methylmalate dehydratase small subunit: CICLE_v10021871mg.
3) 2-Methylmaleate => D-erythro-3-Methylmalate. 2-Methylmaleate + H2O <=> D-erythro-3-Methylmalate (R03898, EC 4.2.1.35). Catalysed by 3-isopropylmalate/(R)-2-methylmalate dehydratase large subunit: CICLE_v10004776mg; 3-isopropylmalate/(R)-2-methylmalate dehydratase small subunit: CICLE_v10021871mg.
4) D-erythro-3-Methylmalate => 2-Oxobutanoate. 2-Oxobutanoate + CO2 + NADH + H+ <=> D-erythro-3-Methylmalate + NAD+ (R00994, EC 1.1.1.85). Catalysed by 3-isopropylmalate dehydrogenase: CICLE_v10025744mg.

[Further reactions]
* L-Threonine => 2-Oxobutanoate. L-Threonine <=> 2-Oxobutanoate + Ammonia (R00996, EC 4.3.1.19). Catalysed by threonine dehydratase: CICLE_v10011319mg.
* L-Leucine <=> 4-Methyl-2-oxopentanoate. L-Leucine + 2-Oxoglutarate <=> 4-Methyl-2-oxopentanoate + L-Glutamate (R01090, EC 2.6.1.42). Catalysed by branched-chain amino acid aminotransferase: CICLE_v10025674mg, CICLE_v10030144mg, CICLE_v10028774mg, CICLE_v10030135mg, CICLE_v10001439mg, CICLE_v10001429mg, CICLE_v10029938mg.

[Modules complete in this genome]
* Valine/isoleucine biosynthesis, pyruvate => valine / 2-oxobutanoate => isoleucine (M00019)
* Isoleucine biosynthesis, threonine => 2-oxobutanoate => isoleucine (M00570)
* Leucine biosynthesis, 2-oxoisovalerate => 2-oxoisocaproate (M00432)
